LPS lipid A biosynthesis in Streptomyces lavendulae subsp. lavendulae

Class: Bacterial outer membrane biogenesis. Proteins placed by automatic annotation (unreviewed entries).

Member: UDP-N-acetylglucosamine diphosphorylase (EC 2.7.7.23); glucosamine-1-phosphate N-acetyltransferase (EC 2.3.1.157). Genes: glmU (SLAV_22435, A0A2K8PHT4)
  N-acetyl-alpha-D-glucosamine 1-phosphate + UTP + H(+) = UDP-N-acetyl-alpha-D-glucosamine + diphosphate [RHEA:13509]
  alpha-D-glucosamine 1-phosphate + acetyl-CoA = N-acetyl-alpha-D-glucosamine 1-phosphate + CoA + H(+) [RHEA:13725]
